MapMan bin: Protein biosynthesis > translation initiation > Pre-Initiation Complex (PIC) module > eIF3 mRNA-to-PIC binding complex > component eIF3f
Species: Beta vulgaris subsp. vulgaris
Database: MapMan bin assignment (MapMan store resource 534)
Identifier: 17.3.1.3.6
Parent bin: Protein biosynthesis > translation initiation > Pre-Initiation Complex (PIC) module > eIF3 mRNA-to-PIC binding complex

Genes assigned to this bin (1):
- bv7_172520_nwsy
